A KEGG organism pathway
Organism: Chlamydia abortus AB7 (Prokaryotes > Bacteria > Chlamydiota > Chlamydia)
The steps and any description are KEGG's general ones. This genome's genes are matched to them by orthology.

[Genes]
- AB7_1961: putative exonuclease [K07462; EC 3.1.-.-]
- AB7_4451: putative single-strand DNA binding [K03111]
- recF (AB7_4821): DNA replication and repair protein [K03629]
- recO (AB7_1661): DNA repair protein [K03584]
- recR (AB7_5251): recombination protein [K06187]
- recA (AB7_10611): recombinase [K03553]
- ruvA (AB7_1321): putative holliday junction DNA helicase RuvA [K03550]
- ruvB (AB7_4411): holliday junction DNA helicase [K03551; EC 5.6.2.4]
- ruvC (AB7_1311): putative crossover junction endodeoxyribonuclease RuvC [K01159; EC 3.1.21.10]
- AB7_0071: putative UvrD/REP helicase [K03582; EC 3.1.11.5]
- AB7_0081: conserved hypothetical protein [K03583; EC 3.1.11.5]
- recD (AB7_10721): exodeoxyribonuclease V alpha chain [K03581; EC 3.1.11.5]
- AB7_6901: putative exodeoxyribonuclease [K03581; EC 3.1.11.5]
- dnaE (AB7_0851): putative DNA polymerase III alpha subunit [K02337; EC 2.7.7.7]
- dnaN (AB7_4831): DNA polymerase III, beta chain [K02338; EC 2.7.7.7]
- AB7_5531: putative DNA polymerase III subunit [K02343; EC 2.7.7.7]
- dnaX (AB7_3651): DNA polymerase III subunit gamma/tau [K02343; EC 2.7.7.7]
- AB7_4481: putative DNA-binding protein [K02340; EC 2.7.7.7]
- dnaQ (AB7_4161): DNA polymerase III, epsilon chain [K02342; EC 2.7.7.7]
- dnaF (AB7_0961): putative DNA polymerase III epsilon chain [K02342; EC 2.7.7.7]
- AB7_8951: putative primosomal replication factor [K04066; EC 5.6.2.4]

The pathway described above: Homologous recombination - Chlamydia abortus AB7
KEGG pathway cabo03440
Class: Genetic Information Processing > Replication and repair

Homologous recombination (HR) is essential for the accurate repair of DNA double-strand breaks (DSBs), potentially lethal lesions. HR takes place in the late S-G2 phase of the cell cycle and involves the generation of a single-stranded region of DNA, followed by strand invasion, formation of a Holliday junction, DNA synthesis using the intact strand as a template, branch migration and resolution. It is investigated that RecA/Rad51 family proteins play a central role. The breast cancer susceptibility protein Brca2 and the RecQ helicase BLM (Bloom syndrome mutated) are tumor suppressors that maintain genome integrity, at least in part, through HR.
